Organism: Mycetohabitans endofungorum. Proteins placed by automatic annotation (unreviewed entries).

Member: ribonucleoside-diphosphate reductase (EC 1.17.4.1). Genes: B0O95_10849 (A0A2P5K9J0), B0O95_10848 (A0A2P5K9J2)
  a 2'-deoxyribonucleoside 5'-diphosphate + [thioredoxin]-disulfide + H2O = a ribonucleoside 5'-diphosphate + [thioredoxin]-dithiol [RHEA:23252]

Pathway: DNA replication (genetic information processing) in Mycetohabitans endofungorum.
